Lactiplantibacillus plantarum AR195
===================================

Carbohydrate-active enzymes of this genome, by CAZy family (locus or protein name [GenBank protein]).
Taxonomy ID: 1590
Lineage: cellular organisms; Bacteria; Bacillati; Bacillota; Bacilli; Lactobacillales; Lactobacillaceae; Lactiplantibacillus
Glycoside Hydrolases (GH) in 57 proteins; GlycosylTransferases (GT) in 40 proteins; Carbohydrate Esterases (CE) in 1 proteins; Auxiliary Activitys (AA) in 1 proteins; Carbohydrate-Binding Modules (CBM) in 14 proteins

GH1
  J0X23_12390 [QSW66379.1]
  J0X23_14355 [QSW66742.1]
  J0X23_14415 [QSW66754.1]
  J0X23_06110 [QSW68353.1]
  J0X23_15380 (AscB) [QSW68421.1]
  J0X23_11430 [QSW66195.1]
  J0X23_14420 [QSW66755.1]
  J0X23_01900 [QSW67247.1]
  J0X23_11435 [QSW66196.1]
GH2
  J0X23_14180 [QSW66709.1]
GH4
  J0X23_14815 [QSW66831.1]
  J0X23_14795 [QSW66827.1]
GH13
  J0X23_00825 [QSW67039.1]
  J0X23_00850 [QSW67043.1]
  J0X23_13190 [QSW66528.1]
  J0X23_01175 (TreC) [QSW67107.1]
  J0X23_00900 [QSW67053.1]
  J0X23_14830 [QSW66834.1]
  J0X23_14890 [QSW66845.1]
  J0X23_00915 [QSW67056.1]
  J0X23_00110 [QSW66907.1]
GH20
  J0X23_14910 [QSW66849.1]
GH25
  J0X23_02760 [QSW67399.1]
  J0X23_07680 [QSW68312.1]
  J0X23_04975 [QSW67817.1]
  J0X23_11590 [QSW68378.1]
  J0X23_12725 [QSW66441.1]
GH25+CBM50
  J0X23_05960 [QSW67983.1]
GH31
  J0X23_14450 [QSW66761.1]
GH32
  J0X23_15280 [QSW68456.1]
  J0X23_00890 [QSW67051.1]
GH36
  J0X23_14190 [QSW66711.1]
  J0X23_00880 [QSW67049.1]
GH38
  J0X23_13240 [QSW68386.1]
  J0X23_14845 [QSW66836.1]
  J0X23_14340 [QSW66739.1]
GH42
  J0X23_14115 [QSW66697.1]
GH65
  J0X23_14435 [QSW66758.1]
  J0X23_00125 [QSW66910.1]
  J0X23_00860 [QSW67045.1]
  J0X23_07525 [QSW68285.1]
GH73
  J0X23_04890 [QSW67800.1]
  J0X23_10920 [QSW66094.1]
GH78
  J0X23_14135 [QSW66701.1]
  J0X23_14125 [QSW66699.1]
GH85+CBM32
  J0X23_00865 [QSW67046.1]
GH92
  J0X23_14860 [QSW66839.1]
GH125
  J0X23_14850 [QSW66837.1]
GH126
  J0X23_03300 [QSW67503.1]
GH170
  J0X23_11385 [QSW66186.1]
  J0X23_14310 [QSW66733.1]
  J0X23_14410 [QSW66753.1]
GHnc
  J0X23_05925 [QSW67976.1]
GT2
  J0X23_05105 [QSW67841.1]
  J0X23_08875 [QSW65730.1]
  J0X23_05090 [QSW67838.1]
  J0X23_09015 [QSW65754.1]
  J0X23_07665 [QSW68309.1]
  J0X23_05085 [QSW67837.1]
  J0X23_15720 [QSW68497.1]
  J0X23_11165 [QSW66142.1]
  J0X23_09195 [QSW65789.1]
  J0X23_01775 [QSW67224.1]
  J0X23_03315 [QSW68338.1]
  J0X23_11455 [QSW66200.1]
  J0X23_06215 [QSW68030.1]
  J0X23_06635 [QSW68113.1]
  J0X23_15715 [QSW68496.1]
GT4
  J0X23_10420 [QSW66000.1]
  J0X23_05525 [QSW67905.1]
  J0X23_05335 [QSW67885.1]
  J0X23_05495 [QSW68348.1]
  J0X23_09025 [QSW65756.1]
  J0X23_09030 [QSW65757.1]
  J0X23_11715 (Asp1) [QSW66246.1]
  J0X23_10945 [QSW68377.1]
  J0X23_05530 (Asp1) [QSW67906.1]
  J0X23_05340 [QSW67886.1]
  J0X23_11720 [QSW66247.1]
GT5
  J0X23_00100 (GlgA) [QSW66905.1]
GT26
  J0X23_02415 [QSW67333.1]
GT28
  J0X23_09405 (MurG) [QSW65831.1]
GT35
  J0X23_00105 [QSW66906.1]
GT51
  J0X23_06150 [QSW68017.1]
  J0X23_07615 [QSW68300.1]
GT111
  J0X23_05140 [QSW67847.1]
  J0X23_05080 [QSW68346.1]
  J0X23_15700 [QSW68515.1]
GT119
  J0X23_09185 [QSW65787.1]
  J0X23_10195 [QSW65957.1]
GT122
  J0X23_05100 [QSW67840.1]
GT125
  J0X23_05125 [QSW67844.1]
GT127
  J0X23_15725 [QSW68498.1]
CE9
  J0X23_02405 (NagA) [QSW67331.1]
AA10
  J0X23_07405 [QSW68261.1]
CBM34+GH13
  J0X23_11340 [QSW66177.1]
CBM48+GH13
  J0X23_00085 (GlgB) [QSW66902.1]
CBM50
  J0X23_11725 [QSW66248.1]
  J0X23_15440 [QSW68481.1]
  J0X23_01345 [QSW67140.1]
  J0X23_01340 [QSW67139.1]
  J0X23_11730 [QSW66249.1]
  J0X23_08145 [QSW65588.1]
  J0X23_13935 [QSW66663.1]
CBM50+CBM50
  J0X23_09280 [QSW65806.1]
CBM50+GHnc
  J0X23_12415 [QSW66383.1]
  J0X23_12410 [QSW66382.1]